MapMan bin: RNA processing > organelle machinery > RNA modification > C-to-U RNA editing > PPR-type RNA editing factor activities > RNA editing factor (MEF20)
Species: Brassica rapa
Database: MapMan bin assignment (PLAZA 5.0)
Identifier: 16.11.3.3.4.15
Parent bin: RNA processing > organelle machinery > RNA modification > C-to-U RNA editing > PPR-type RNA editing factor activities

Genes assigned to this bin (1):
- BraA05t21902Z
